Protein translocation > peroxisome > importomer translocation system > receptor polyubiquitination system
Brassica oleracea, MapMan bin assignment (PLAZA 5.0)

Identifier: 23.4.1.4
Parent bin: Protein translocation > peroxisome > importomer translocation system
Child terms with annotated genes: Protein translocation > peroxisome > importomer translocation system > receptor polyubiquitination system > component Pex2 (1); Protein translocation > peroxisome > importomer translocation system > receptor polyubiquitination system > component Pex10 (1)

Protein translocation > peroxisome > importomer translocation system > receptor polyubiquitination system > component Pex2 (1):
- BolC6t38042H

Protein translocation > peroxisome > importomer translocation system > receptor polyubiquitination system > component Pex10 (1):
BolC8t51391H
